A KEGG organism pathway
Organism: Thermaerobacter sp. FW80 (Prokaryotes > Bacteria > Clostridia > Thermaerobacter)
Derived from the reference map by orthology, which does not show that the pathway is active here.

[Reactions]
  Propenoyl-CoA <=> 3-Hydroxypropionyl-CoA. 3-Hydroxypropionyl-CoA <=> Propenoyl-CoA + H2O (R03045, EC 4.2.1.17). Catalysed by enoyl-CoA hydratase: E1B22_10635.
  (R)-Methylmalonyl-CoA <=> Succinyl-CoA (R00833, EC 5.4.99.2). Catalysed by methylmalonyl-CoA mutase, C-terminal domain: E1B22_09910.
  Oxaloacetate + Propanoyl-CoA <=> 2-Methylcitrate. 2-Methylcitrate + CoA <=> Propanoyl-CoA + Oxaloacetate + H2O (R00931, EC 2.3.3.5). Catalysed by 2-methylcitrate synthase: E1B22_10170.
  2-Methylcitrate => (Z)-But-2-ene-1,2,3-tricarboxylate. 2-Methylcitrate <=> (Z)-But-2-ene-1,2,3-tricarboxylate + H2O (R04424, EC 4.2.1.79). Catalysed by 2-methylcitrate dehydratase: E1B22_01450.
  (Z)-But-2-ene-1,2,3-tricarboxylate <=> (2S,3R)-3-Hydroxybutane-1,2,3-tricarboxylate. (2S,3R)-3-Hydroxybutane-1,2,3-tricarboxylate <=> (Z)-But-2-ene-1,2,3-tricarboxylate + H2O (R04425, EC 4.2.1.99). Catalysed by aconitate hydratase A / 2-methylisocitrate dehydratase: E1B22_11940.
  (2S,3R)-3-Hydroxybutane-1,2,3-tricarboxylate <=> Succinate. (2S,3R)-3-Hydroxybutane-1,2,3-tricarboxylate <=> Pyruvate + Succinate (R00409, EC 4.1.3.30). Catalysed by isocitrate/methylisocitrate lyase: aceA (E1B22_00405); methylisocitrate lyase: E1B22_00990.
  Propanoyl-CoA <=> Propionyladenylate. Propionyladenylate + CoA <=> AMP + Propanoyl-CoA (R00926, EC 6.2.1.1). Catalysed by acetyl-CoA synthetase: E1B22_00265, acs (E1B22_05850).
  Propionyladenylate <=> Propanoate. ATP + Propanoate <=> Diphosphate + Propionyladenylate (R01354, EC 6.2.1.1). Catalysed by acetyl-CoA synthetase: E1B22_00265, acs.
  Propanoate <=> Propanoyl-CoA. ATP + Propanoate + CoA <=> ADP + Orthophosphate + Propanoyl-CoA (R00920, EC 6.2.1.13). Catalysed by acetate---CoA ligase (ADP-forming): E1B22_08180.
  Enzyme N6-(dihydrolipoyl)lysine => Enzyme N6-(lipoyl)lysine. Enzyme N6-(dihydrolipoyl)lysine + NAD+ <=> Enzyme N6-(lipoyl)lysine + NADH + H+ (R07618, EC 1.8.1.4). Catalysed by dihydrolipoyl dehydrogenase: E1B22_00500, lpdA (E1B22_11865).
  Propenoyl-CoA => Propanoyl-CoA. Propanoyl-CoA + NADP+ <=> Propenoyl-CoA + NADPH + H+ (R00919, EC 1.3.1.-). Catalysed by acrylyl-CoA reductase (NADPH): E1B22_01505.
  beta-Alanine <=> 3-Oxopropanoate. beta-Alanine + 2-Oxoglutarate <=> 3-Oxopropanoate + L-Glutamate (R00908, EC 2.6.1.19). Catalysed by 4-aminobutyrate aminotransferase / (S)-3-amino-2-methylpropionate transaminase / 5-aminovalerate transaminase: gabT (E1B22_03440).
  Acetyl-CoA => Malonyl-CoA. ATP + Acetyl-CoA + HCO3- <=> ADP + Orthophosphate + Malonyl-CoA (R00742, EC 6.4.1.2). Catalysed by acetyl-CoA carboxylase, biotin carboxylase subunit: accC (E1B22_03060); acetyl-CoA carboxylase biotin carboxyl carrier protein: E1B22_10545.
  Succinate <=> Succinyl-CoA. ATP + Succinate + CoA <=> ADP + Orthophosphate + Succinyl-CoA (R00405, EC 6.2.1.5). Catalysed by succinyl-CoA synthetase alpha subunit: sucD (E1B22_09950); succinyl-CoA synthetase beta subunit: sucC (E1B22_09955).
  Glycerone phosphate => Methylglyoxal. Glycerone phosphate <=> Methylglyoxal + Orthophosphate (R01016, EC 4.2.3.3). Catalysed by methylglyoxal synthase: E1B22_10425.

This pathway is Propanoate metabolism - Thermaerobacter sp. FW80.
KEGG pathway thef00640
Class: Metabolism > Carbohydrate metabolism

[Modules complete in this genome]
  Methylcitrate cycle (M00982)
